Organism: Utricularia gibba
Source: MapMan bin assignment (PLAZA 5.0)

Genes assigned to this bin (1):
- unitig_8.g4550

MapMan bin: Cell cycle organisation > mitosis and meiosis > sister chromatid separation > spindle assembly checkpoint machinery > checkpoint protein (MAD1)
Identifier: 13.3.4.5.3
Parent bin: Cell cycle organisation > mitosis and meiosis > sister chromatid separation > spindle assembly checkpoint machinery
